Organism: Nanchangia anserum C64, genome GCF_015240065.1 (Actinomycetota); 9 of 21 orthologous groups of one pathway present.

- TufA, Translation elongation factor EF-Tu, a GTPase (COG0050): H8R18_RS06650 (WP_191071278.1, 396 aa)
- Pth, Peptidyl-tRNA hydrolase (COG0193; EC 3.1.1.29): H8R18_RS02365 (WP_191072092.1, 198 aa)
- PrfA, Protein chain release factor RF1 (COG0216): H8R18_RS02565 (WP_191072055.1, 365 aa)
- Efp, Translation elongation factor P (EF-P)/translation initiation factor 5A (eIF-5A) (COG0231): H8R18_RS04310 (WP_191070881.1, 187 aa)
- Tsf, Translation elongation factor EF-Ts (COG0264): H8R18_RS05455 (WP_191071067.1, 280 aa)
- InfC, Translation initiation factor IF-3 (COG0290): H8R18_RS03160 (WP_265087407.1, 204 aa)
- InfA, Translation initiation factor IF-1 (COG0361): H8R18_RS06500 (WP_191071249.1, 73 aa)
- InfB, Translation initiation factor IF-2, a GTPase (COG0532): H8R18_RS05715 (WP_191071113.1, 950 aa)
- PrfB, Protein chain release factor PrfB (COG1186): H8R18_RS03430 (WP_191072281.1, 375 aa)
Not found in this genome: SUI1 (COG0023), FusA (COG0480), SUI2 (COG1093), GCD2 (COG1184), eRF1 (COG1503), GCD7 (COG1601), TIF6 (COG1976), EFB1 (COG2092), SelB (COG3276), PrfC (COG4108), TEF1 (COG5256), GCD11 (COG5257)

Pathway or system: Translation factors.
